# Pyruvate metabolism - Borreliella mayonii
KEGG pathway bmay00620
Organism: Borreliella mayonii (Prokaryotes > Bacteria > Spirochaetota > Borreliella)
Derived from the reference map by orthology, which does not show that the pathway is active here.
Class: Metabolism > Carbohydrate metabolism

## Phosphate acetyltransferase-acetate kinase pathway, acetyl-CoA => acetate (module M00579, complete in this genome)
Step 1: Acetyl-CoA <=> Acetyl phosphate. Acetyl-CoA + Orthophosphate <=> CoA + Acetyl phosphate (R00230, EC 2.3.1.8). Catalysed by phosphate acetyltransferase: A7X70_02940.
Step 2: Acetyl phosphate <=> Acetate. ATP + Acetate <=> ADP + Acetyl phosphate (R00315, EC 2.7.2.1). Catalysed by acetate kinase: A7X70_03125.

## Further reactions
- Phosphoenolpyruvate => Pyruvate. ATP + Pyruvate <=> ADP + Phosphoenolpyruvate (R00200, EC 2.7.1.40). Catalysed by pyruvate kinase: A7X70_01715.
- Acetyl phosphate => Acetate. Acetyl phosphate + H2O <=> Acetate + Orthophosphate (R00317, EC 3.6.1.7). Catalysed by acylphosphatase: A7X70_04255.
- Acetyl-CoA => Acetoacetyl-CoA. 2 Acetyl-CoA <=> CoA + Acetoacetyl-CoA (R00238, EC 2.3.1.9). Catalysed by acetyl-CoA C-acetyltransferase: A7X70_00540.
- Phosphoenolpyruvate => Pyruvate. Nucleoside triphosphate + Pyruvate <=> NDP + Phosphoenolpyruvate (R02320, EC 2.7.1.40). Catalysed by pyruvate kinase: A7X70_01715.
- (S)-Lactate <=> Pyruvate. (S)-Lactate + NAD+ <=> Pyruvate + NADH + H+ (R00703, EC 1.1.1.27). Catalysed by L-lactate dehydrogenase: A7X70_00430.

## Modules complete in this genome
- Phosphate acetyltransferase-acetate kinase pathway, acetyl-CoA => acetate (M00579)
